Organism: Setaria italica
Source: MapMan bin assignment (PLAZA 5.0)

Genes assigned to this bin (1):
- Seita.4G271500

MapMan bin: RNA processing > RNA modification > tRNA methylation > TRM7-TRM732/TRM734 tRNA cytidine/guanosine-methyltransferase complex > component TRM7
Identifier: 16.5.7.2.1
Parent bin: RNA processing > RNA modification > tRNA methylation > TRM7-TRM732/TRM734 tRNA cytidine/guanosine-methyltransferase complex
